pentose phosphate pathway (non-oxidative branch)

Organism: Shewanella oneidensis MR-1
Source: SONE211586Cyc 22.5 (computationally predicted pathway/genome database)

Reactions in order:
1. D-ribulose 5-phosphate => D-xylulose 5-phosphate (EC 5.1.3.1; RIBULP3EPIM-RXN)
   enzyme: ribulose-phosphate 3-epimerase Rpe, encoded by rpe (SO_0292); located in cytosol
2. D-ribulose 5-phosphate => D-ribose 5-phosphate (EC 5.3.1.6; RIB5PISOM-RXN)
   enzyme: ribose 5-phosphate isomerase RpiA, encoded by rpiA (SO_1150); located in cytosol
3. D-ribose 5-phosphate + D-xylulose 5-phosphate => D-sedoheptulose 7-phosphate + D-glyceraldehyde 3-phosphate (EC 2.2.1.1; 1TRANSKETO-RXN)
   enzyme: transketolase Tkt, encoded by tkt (SO_0930); located in cytosol
   follows step 1
4. D-sedoheptulose 7-phosphate + D-glyceraldehyde 3-phosphate => β-D-fructofuranose 6-phosphate + D-erythrose 4-phosphate (EC 2.2.1.2; TRANSALDOL-RXN)
   enzyme: transaldolase B TalB, encoded by talB (SO_3546); located in cytosol
5. D-erythrose 4-phosphate + D-xylulose 5-phosphate => β-D-fructofuranose 6-phosphate + D-glyceraldehyde 3-phosphate (EC 2.2.1.1; 2TRANSKETO-RXN)
   enzyme: transketolase Tkt, encoded by tkt (SO_0930); located in cytosol

Genes (4): rpe, rpiA, tkt, talB

Identifier: NONOXIPENT-PWY
Pathway class: Pentose Phosphate Pathways
Part of: pentose phosphate pathway
Linked pathways: D-ribose 5-phosphate -> PRPP Biosynthesis; D-erythrose 4-phosphate -> chorismate biosynthesis I; D-ribulose 5-phosphate -> pentose phosphate pathway (oxidative branch) I
Evidence: computational
